# HL.SW.v1.0.G008728 targets

Organism: Humulus lupulus
Source: PlantRegMap
Method: promoter scan with the factor's binding motif, no further support

Genes with the motif in their promoter (730):
HL.SW.v1.0.G000092, HL.SW.v1.0.G000148, HL.SW.v1.0.G000180, HL.SW.v1.0.G000221, HL.SW.v1.0.G000299, HL.SW.v1.0.G000365, HL.SW.v1.0.G000372, HL.SW.v1.0.G000559, HL.SW.v1.0.G000623, HL.SW.v1.0.G000787, HL.SW.v1.0.G000805, HL.SW.v1.0.G000989, HL.SW.v1.0.G001000, HL.SW.v1.0.G001099, HL.SW.v1.0.G001172, HL.SW.v1.0.G001236, HL.SW.v1.0.G001258, HL.SW.v1.0.G001300, HL.SW.v1.0.G001346, HL.SW.v1.0.G001380, HL.SW.v1.0.G001555, HL.SW.v1.0.G001584, HL.SW.v1.0.G001595, HL.SW.v1.0.G001600, HL.SW.v1.0.G001605,
HL.SW.v1.0.G001608, HL.SW.v1.0.G001659, HL.SW.v1.0.G001669, HL.SW.v1.0.G001748, HL.SW.v1.0.G001832, HL.SW.v1.0.G001841, HL.SW.v1.0.G001865, HL.SW.v1.0.G001958, HL.SW.v1.0.G001966, HL.SW.v1.0.G001967, HL.SW.v1.0.G002061, HL.SW.v1.0.G002081, HL.SW.v1.0.G002149, HL.SW.v1.0.G002158, HL.SW.v1.0.G002165, HL.SW.v1.0.G002182, HL.SW.v1.0.G002185, HL.SW.v1.0.G002197, HL.SW.v1.0.G002202, HL.SW.v1.0.G002280, HL.SW.v1.0.G002286, HL.SW.v1.0.G002356, HL.SW.v1.0.G002528, HL.SW.v1.0.G002567, HL.SW.v1.0.G002577,
HL.SW.v1.0.G002674, HL.SW.v1.0.G002744, HL.SW.v1.0.G002894, HL.SW.v1.0.G003015, HL.SW.v1.0.G003155, HL.SW.v1.0.G003266, HL.SW.v1.0.G003359, HL.SW.v1.0.G003512, HL.SW.v1.0.G003637, HL.SW.v1.0.G003669, HL.SW.v1.0.G003718, HL.SW.v1.0.G003749, HL.SW.v1.0.G003822, HL.SW.v1.0.G003827, HL.SW.v1.0.G004180, HL.SW.v1.0.G004214, HL.SW.v1.0.G004281, HL.SW.v1.0.G004393, HL.SW.v1.0.G004704, HL.SW.v1.0.G004761, HL.SW.v1.0.G004901, HL.SW.v1.0.G004932, HL.SW.v1.0.G004945, HL.SW.v1.0.G005028, HL.SW.v1.0.G005365,
HL.SW.v1.0.G005401, HL.SW.v1.0.G005611, HL.SW.v1.0.G005613, HL.SW.v1.0.G005621, HL.SW.v1.0.G005634, HL.SW.v1.0.G005641, HL.SW.v1.0.G005703, HL.SW.v1.0.G005771, HL.SW.v1.0.G005858, HL.SW.v1.0.G005920, HL.SW.v1.0.G005931, HL.SW.v1.0.G006024, HL.SW.v1.0.G006311, HL.SW.v1.0.G006371, HL.SW.v1.0.G006645, HL.SW.v1.0.G006789, HL.SW.v1.0.G006791, HL.SW.v1.0.G006792, HL.SW.v1.0.G006826, HL.SW.v1.0.G006837, HL.SW.v1.0.G006878, HL.SW.v1.0.G006901, HL.SW.v1.0.G007082, HL.SW.v1.0.G007123, HL.SW.v1.0.G007311,
HL.SW.v1.0.G007397, HL.SW.v1.0.G007459, HL.SW.v1.0.G007478, HL.SW.v1.0.G007573, HL.SW.v1.0.G007589, HL.SW.v1.0.G007629, HL.SW.v1.0.G007649, HL.SW.v1.0.G007664, HL.SW.v1.0.G007665, HL.SW.v1.0.G007669, HL.SW.v1.0.G007868, HL.SW.v1.0.G007952, HL.SW.v1.0.G008019, HL.SW.v1.0.G008078, HL.SW.v1.0.G008087, HL.SW.v1.0.G008112, HL.SW.v1.0.G008127, HL.SW.v1.0.G008181, HL.SW.v1.0.G008222, HL.SW.v1.0.G008305, HL.SW.v1.0.G008323, HL.SW.v1.0.G008370, HL.SW.v1.0.G008399, HL.SW.v1.0.G008469, HL.SW.v1.0.G008487,
HL.SW.v1.0.G008502, HL.SW.v1.0.G008523, HL.SW.v1.0.G008597, HL.SW.v1.0.G008647, HL.SW.v1.0.G008654, HL.SW.v1.0.G008673, HL.SW.v1.0.G008888, HL.SW.v1.0.G008892, HL.SW.v1.0.G008984, HL.SW.v1.0.G009004, HL.SW.v1.0.G009013, HL.SW.v1.0.G009048, HL.SW.v1.0.G009148, HL.SW.v1.0.G009165, HL.SW.v1.0.G009169, HL.SW.v1.0.G009173, HL.SW.v1.0.G009203, HL.SW.v1.0.G009476, HL.SW.v1.0.G009614, HL.SW.v1.0.G009720, HL.SW.v1.0.G009784, HL.SW.v1.0.G009785, HL.SW.v1.0.G009814, HL.SW.v1.0.G009854, HL.SW.v1.0.G009957,
HL.SW.v1.0.G009966, HL.SW.v1.0.G009984, HL.SW.v1.0.G010065, HL.SW.v1.0.G010294, HL.SW.v1.0.G010314, HL.SW.v1.0.G010344, HL.SW.v1.0.G010359, HL.SW.v1.0.G010477, HL.SW.v1.0.G010663, HL.SW.v1.0.G010785, HL.SW.v1.0.G010902, HL.SW.v1.0.G011088, HL.SW.v1.0.G011096, HL.SW.v1.0.G011133, HL.SW.v1.0.G011210, HL.SW.v1.0.G011236, HL.SW.v1.0.G011493, HL.SW.v1.0.G011589, HL.SW.v1.0.G011671, HL.SW.v1.0.G011680, HL.SW.v1.0.G011701, HL.SW.v1.0.G011724, HL.SW.v1.0.G011741, HL.SW.v1.0.G011774, HL.SW.v1.0.G011814,
HL.SW.v1.0.G011839, HL.SW.v1.0.G011872, HL.SW.v1.0.G011941, HL.SW.v1.0.G011943, HL.SW.v1.0.G011953, HL.SW.v1.0.G011995, HL.SW.v1.0.G012014, HL.SW.v1.0.G012067, HL.SW.v1.0.G012171, HL.SW.v1.0.G012218, HL.SW.v1.0.G012281, HL.SW.v1.0.G012341, HL.SW.v1.0.G012394, HL.SW.v1.0.G012421, HL.SW.v1.0.G012477, HL.SW.v1.0.G012522, HL.SW.v1.0.G012604, HL.SW.v1.0.G012728, HL.SW.v1.0.G012785, HL.SW.v1.0.G012846, HL.SW.v1.0.G013092, HL.SW.v1.0.G013137, HL.SW.v1.0.G013148, HL.SW.v1.0.G013233, HL.SW.v1.0.G013297,
HL.SW.v1.0.G013439, HL.SW.v1.0.G013450, HL.SW.v1.0.G013506, HL.SW.v1.0.G013536, HL.SW.v1.0.G013556, HL.SW.v1.0.G013569, HL.SW.v1.0.G013592, HL.SW.v1.0.G013599, HL.SW.v1.0.G013625, HL.SW.v1.0.G013689, HL.SW.v1.0.G013774, HL.SW.v1.0.G013854, HL.SW.v1.0.G013862, HL.SW.v1.0.G013871, HL.SW.v1.0.G013929, HL.SW.v1.0.G013945, HL.SW.v1.0.G014047, HL.SW.v1.0.G014135, HL.SW.v1.0.G014142, HL.SW.v1.0.G014209, HL.SW.v1.0.G014262, HL.SW.v1.0.G014314, HL.SW.v1.0.G014416, HL.SW.v1.0.G014425, HL.SW.v1.0.G014426,
HL.SW.v1.0.G014497, HL.SW.v1.0.G014548, HL.SW.v1.0.G014616, HL.SW.v1.0.G014626, HL.SW.v1.0.G014646, HL.SW.v1.0.G014776, HL.SW.v1.0.G014823, HL.SW.v1.0.G014900, HL.SW.v1.0.G014924, HL.SW.v1.0.G014954, HL.SW.v1.0.G015273, HL.SW.v1.0.G015308, HL.SW.v1.0.G015311, HL.SW.v1.0.G015313, HL.SW.v1.0.G015337, HL.SW.v1.0.G015339, HL.SW.v1.0.G015382, HL.SW.v1.0.G015402, HL.SW.v1.0.G015410, HL.SW.v1.0.G015446, HL.SW.v1.0.G015563, HL.SW.v1.0.G015567, HL.SW.v1.0.G015573, HL.SW.v1.0.G015632, HL.SW.v1.0.G015659,
HL.SW.v1.0.G015718, HL.SW.v1.0.G015768, HL.SW.v1.0.G015833, HL.SW.v1.0.G015942, HL.SW.v1.0.G015953, HL.SW.v1.0.G016015, HL.SW.v1.0.G016071, HL.SW.v1.0.G016080, HL.SW.v1.0.G016128, HL.SW.v1.0.G016132, HL.SW.v1.0.G016327, HL.SW.v1.0.G016373, HL.SW.v1.0.G016407, HL.SW.v1.0.G016454, HL.SW.v1.0.G016479, HL.SW.v1.0.G016518, HL.SW.v1.0.G016715, HL.SW.v1.0.G016763, HL.SW.v1.0.G016848, HL.SW.v1.0.G016929, HL.SW.v1.0.G016937, HL.SW.v1.0.G016957, HL.SW.v1.0.G016964, HL.SW.v1.0.G017169, HL.SW.v1.0.G017387,
HL.SW.v1.0.G017470, HL.SW.v1.0.G017505, HL.SW.v1.0.G017507, HL.SW.v1.0.G017509, HL.SW.v1.0.G017540, HL.SW.v1.0.G017558, HL.SW.v1.0.G017563, HL.SW.v1.0.G017768, HL.SW.v1.0.G017847, HL.SW.v1.0.G017877, HL.SW.v1.0.G017942, HL.SW.v1.0.G018128, HL.SW.v1.0.G018185, HL.SW.v1.0.G018200, HL.SW.v1.0.G018213, HL.SW.v1.0.G018272, HL.SW.v1.0.G018395, HL.SW.v1.0.G018460, HL.SW.v1.0.G018560, HL.SW.v1.0.G018625, HL.SW.v1.0.G018630, HL.SW.v1.0.G018698, HL.SW.v1.0.G018712, HL.SW.v1.0.G018723, HL.SW.v1.0.G018740,
HL.SW.v1.0.G018748, HL.SW.v1.0.G018921, HL.SW.v1.0.G018930, HL.SW.v1.0.G018931, HL.SW.v1.0.G019208, HL.SW.v1.0.G019257, HL.SW.v1.0.G019296, HL.SW.v1.0.G019352, HL.SW.v1.0.G019354, HL.SW.v1.0.G019523, HL.SW.v1.0.G019535, HL.SW.v1.0.G019562, HL.SW.v1.0.G019595, HL.SW.v1.0.G019655, HL.SW.v1.0.G019665, HL.SW.v1.0.G019710, HL.SW.v1.0.G019979, HL.SW.v1.0.G019997, HL.SW.v1.0.G020093, HL.SW.v1.0.G020102, HL.SW.v1.0.G020146, HL.SW.v1.0.G020298, HL.SW.v1.0.G020567, HL.SW.v1.0.G020569, HL.SW.v1.0.G020713,
HL.SW.v1.0.G020728, HL.SW.v1.0.G020751, HL.SW.v1.0.G020770, HL.SW.v1.0.G020915, HL.SW.v1.0.G020926, HL.SW.v1.0.G021131, HL.SW.v1.0.G021209, HL.SW.v1.0.G021357, HL.SW.v1.0.G021375, HL.SW.v1.0.G021435, HL.SW.v1.0.G021472, HL.SW.v1.0.G021579, HL.SW.v1.0.G021647, HL.SW.v1.0.G021954, HL.SW.v1.0.G021991, HL.SW.v1.0.G022094, HL.SW.v1.0.G022140, HL.SW.v1.0.G022185, HL.SW.v1.0.G022260, HL.SW.v1.0.G022376, HL.SW.v1.0.G022438, HL.SW.v1.0.G022452, HL.SW.v1.0.G022532, HL.SW.v1.0.G022547, HL.SW.v1.0.G022559,
HL.SW.v1.0.G022570, HL.SW.v1.0.G022700, HL.SW.v1.0.G022720, HL.SW.v1.0.G022722, HL.SW.v1.0.G022753, HL.SW.v1.0.G022889, HL.SW.v1.0.G023185, HL.SW.v1.0.G023186, HL.SW.v1.0.G023216, HL.SW.v1.0.G023266, HL.SW.v1.0.G023521, HL.SW.v1.0.G023598, HL.SW.v1.0.G023676, HL.SW.v1.0.G023730, HL.SW.v1.0.G023737, HL.SW.v1.0.G023774, HL.SW.v1.0.G023902, HL.SW.v1.0.G023932, HL.SW.v1.0.G023939, HL.SW.v1.0.G024039, HL.SW.v1.0.G024136, HL.SW.v1.0.G024348, HL.SW.v1.0.G024398, HL.SW.v1.0.G024532, HL.SW.v1.0.G024626,
HL.SW.v1.0.G024829, HL.SW.v1.0.G024886, HL.SW.v1.0.G024907, HL.SW.v1.0.G024952, HL.SW.v1.0.G025193, HL.SW.v1.0.G025254, HL.SW.v1.0.G025268, HL.SW.v1.0.G025479, HL.SW.v1.0.G025562, HL.SW.v1.0.G025648, HL.SW.v1.0.G025702, HL.SW.v1.0.G025832, HL.SW.v1.0.G025902, HL.SW.v1.0.G026282, HL.SW.v1.0.G026321, HL.SW.v1.0.G026387, HL.SW.v1.0.G026408, HL.SW.v1.0.G026458, HL.SW.v1.0.G026506, HL.SW.v1.0.G026518, HL.SW.v1.0.G026530, HL.SW.v1.0.G026645, HL.SW.v1.0.G026672, HL.SW.v1.0.G026716, HL.SW.v1.0.G026776,
HL.SW.v1.0.G026800, HL.SW.v1.0.G026922, HL.SW.v1.0.G026932, HL.SW.v1.0.G027029, HL.SW.v1.0.G027105, HL.SW.v1.0.G027158, HL.SW.v1.0.G027306, HL.SW.v1.0.G027311, HL.SW.v1.0.G027400, HL.SW.v1.0.G027448, HL.SW.v1.0.G027450, HL.SW.v1.0.G027628, HL.SW.v1.0.G027630, HL.SW.v1.0.G027658, HL.SW.v1.0.G027703, HL.SW.v1.0.G027722, HL.SW.v1.0.G027723, HL.SW.v1.0.G027907, HL.SW.v1.0.G027961, HL.SW.v1.0.G027994, HL.SW.v1.0.G028031, HL.SW.v1.0.G028037, HL.SW.v1.0.G028361, HL.SW.v1.0.G028367, HL.SW.v1.0.G028378,
HL.SW.v1.0.G028505, HL.SW.v1.0.G028533, HL.SW.v1.0.G028739, HL.SW.v1.0.G028779, HL.SW.v1.0.G028897, HL.SW.v1.0.G028999, HL.SW.v1.0.G029162, HL.SW.v1.0.G029186, HL.SW.v1.0.G029222, HL.SW.v1.0.G029233, HL.SW.v1.0.G029451, HL.SW.v1.0.G029652, HL.SW.v1.0.G029670, HL.SW.v1.0.G029733, HL.SW.v1.0.G029745, HL.SW.v1.0.G029746, HL.SW.v1.0.G029756, HL.SW.v1.0.G029783, HL.SW.v1.0.G029922, HL.SW.v1.0.G029961, HL.SW.v1.0.G029973, HL.SW.v1.0.G029979, HL.SW.v1.0.G030117, HL.SW.v1.0.G030118, HL.SW.v1.0.G030129,
HL.SW.v1.0.G030189, HL.SW.v1.0.G030206, HL.SW.v1.0.G030268, HL.SW.v1.0.G030295, HL.SW.v1.0.G030338, HL.SW.v1.0.G030389, HL.SW.v1.0.G030420, HL.SW.v1.0.G030538, HL.SW.v1.0.G030573, HL.SW.v1.0.G030626, HL.SW.v1.0.G030785, HL.SW.v1.0.G030897, HL.SW.v1.0.G031073, HL.SW.v1.0.G031126, HL.SW.v1.0.G031164, HL.SW.v1.0.G031263, HL.SW.v1.0.G031293, HL.SW.v1.0.G031308, HL.SW.v1.0.G031432, HL.SW.v1.0.G031464, HL.SW.v1.0.G031484, HL.SW.v1.0.G031549, HL.SW.v1.0.G031632, HL.SW.v1.0.G031651, HL.SW.v1.0.G031666,
HL.SW.v1.0.G031685, HL.SW.v1.0.G031791, HL.SW.v1.0.G031855, HL.SW.v1.0.G031918, HL.SW.v1.0.G032038, HL.SW.v1.0.G032084, HL.SW.v1.0.G032190, HL.SW.v1.0.G032295, HL.SW.v1.0.G032302, HL.SW.v1.0.G032491, HL.SW.v1.0.G032536, HL.SW.v1.0.G032554, HL.SW.v1.0.G032567, HL.SW.v1.0.G032595, HL.SW.v1.0.G032617, HL.SW.v1.0.G032626, HL.SW.v1.0.G032655, HL.SW.v1.0.G032686, HL.SW.v1.0.G032725, HL.SW.v1.0.G032745, HL.SW.v1.0.G032951, HL.SW.v1.0.G033128, HL.SW.v1.0.G033159, HL.SW.v1.0.G033167, HL.SW.v1.0.G033208,
HL.SW.v1.0.G033332, HL.SW.v1.0.G033349, HL.SW.v1.0.G033377, HL.SW.v1.0.G033440, HL.SW.v1.0.G033470, HL.SW.v1.0.G033510, HL.SW.v1.0.G033553, HL.SW.v1.0.G033559, HL.SW.v1.0.G033676, HL.SW.v1.0.G033702, HL.SW.v1.0.G033787, HL.SW.v1.0.G033816, HL.SW.v1.0.G033856, HL.SW.v1.0.G033899, HL.SW.v1.0.G033939, HL.SW.v1.0.G033943, HL.SW.v1.0.G033983, HL.SW.v1.0.G034024, HL.SW.v1.0.G034030, HL.SW.v1.0.G034062, HL.SW.v1.0.G034133, HL.SW.v1.0.G034134, HL.SW.v1.0.G034138, HL.SW.v1.0.G034177, HL.SW.v1.0.G034216,
HL.SW.v1.0.G034220, HL.SW.v1.0.G034229, HL.SW.v1.0.G034231, HL.SW.v1.0.G034298, HL.SW.v1.0.G034378, HL.SW.v1.0.G034390, HL.SW.v1.0.G034719, HL.SW.v1.0.G034811, HL.SW.v1.0.G034856, HL.SW.v1.0.G034906, HL.SW.v1.0.G034912, HL.SW.v1.0.G034991, HL.SW.v1.0.G035015, HL.SW.v1.0.G035093, HL.SW.v1.0.G035168, HL.SW.v1.0.G035308, HL.SW.v1.0.G035312, HL.SW.v1.0.G035375, HL.SW.v1.0.G035404, HL.SW.v1.0.G035420, HL.SW.v1.0.G035607, HL.SW.v1.0.G035688, HL.SW.v1.0.G035711, HL.SW.v1.0.G035745, HL.SW.v1.0.G035762,
HL.SW.v1.0.G035994, HL.SW.v1.0.G035995, HL.SW.v1.0.G036027, HL.SW.v1.0.G036070, HL.SW.v1.0.G036073, HL.SW.v1.0.G036189, HL.SW.v1.0.G036236, HL.SW.v1.0.G036295, HL.SW.v1.0.G036323, HL.SW.v1.0.G036524, HL.SW.v1.0.G036533, HL.SW.v1.0.G036534, HL.SW.v1.0.G036535, HL.SW.v1.0.G036578, HL.SW.v1.0.G036610, HL.SW.v1.0.G036663, HL.SW.v1.0.G036723, HL.SW.v1.0.G036739, HL.SW.v1.0.G037023, HL.SW.v1.0.G037051, HL.SW.v1.0.G037159, HL.SW.v1.0.G037210, HL.SW.v1.0.G037250, HL.SW.v1.0.G037384, HL.SW.v1.0.G037437,
HL.SW.v1.0.G037519, HL.SW.v1.0.G037594, HL.SW.v1.0.G037648, HL.SW.v1.0.G037649, HL.SW.v1.0.G037717, HL.SW.v1.0.G037858, HL.SW.v1.0.G037931, HL.SW.v1.0.G037958, HL.SW.v1.0.G037984, HL.SW.v1.0.G037999, HL.SW.v1.0.G038028, HL.SW.v1.0.G038072, HL.SW.v1.0.G038183, HL.SW.v1.0.G038229, HL.SW.v1.0.G038232, HL.SW.v1.0.G038428, HL.SW.v1.0.G038429, HL.SW.v1.0.G038489, HL.SW.v1.0.G038498, HL.SW.v1.0.G038612, HL.SW.v1.0.G038613, HL.SW.v1.0.G038695, HL.SW.v1.0.G038701, HL.SW.v1.0.G038748, HL.SW.v1.0.G038835,
HL.SW.v1.0.G038894, HL.SW.v1.0.G039116, HL.SW.v1.0.G039117, HL.SW.v1.0.G039149, HL.SW.v1.0.G039152, HL.SW.v1.0.G039179, HL.SW.v1.0.G039227, HL.SW.v1.0.G039361, HL.SW.v1.0.G039372, HL.SW.v1.0.G039399, HL.SW.v1.0.G039573, HL.SW.v1.0.G039658, HL.SW.v1.0.G039769, HL.SW.v1.0.G039781, HL.SW.v1.0.G039800, HL.SW.v1.0.G039839, HL.SW.v1.0.G039928, HL.SW.v1.0.G039932, HL.SW.v1.0.G039986, HL.SW.v1.0.G040031, HL.SW.v1.0.G040034, HL.SW.v1.0.G040084, HL.SW.v1.0.G040130, HL.SW.v1.0.G040207, HL.SW.v1.0.G040218,
HL.SW.v1.0.G040231, HL.SW.v1.0.G040309, HL.SW.v1.0.G040312, HL.SW.v1.0.G040341, HL.SW.v1.0.G040385, HL.SW.v1.0.G040515, HL.SW.v1.0.G040736, HL.SW.v1.0.G040755, HL.SW.v1.0.G040832, HL.SW.v1.0.G040912, HL.SW.v1.0.G040915, HL.SW.v1.0.G040921, HL.SW.v1.0.G040965, HL.SW.v1.0.G040977, HL.SW.v1.0.G040995, HL.SW.v1.0.G041010, HL.SW.v1.0.G041118, HL.SW.v1.0.G041198, HL.SW.v1.0.G041410, HL.SW.v1.0.G041441, HL.SW.v1.0.G041763, HL.SW.v1.0.G041826, HL.SW.v1.0.G041839, HL.SW.v1.0.G041883, HL.SW.v1.0.G041913,
HL.SW.v1.0.G041924, HL.SW.v1.0.G041948, HL.SW.v1.0.G041958, HL.SW.v1.0.G042041, HL.SW.v1.0.G042081, HL.SW.v1.0.G042083, HL.SW.v1.0.G042084, HL.SW.v1.0.G042219, HL.SW.v1.0.G042235, HL.SW.v1.0.G042252, HL.SW.v1.0.G042304, HL.SW.v1.0.G042360, HL.SW.v1.0.G042380, HL.SW.v1.0.G042447, HL.SW.v1.0.G042521, HL.SW.v1.0.G042572, HL.SW.v1.0.G042667, HL.SW.v1.0.G042750, HL.SW.v1.0.G042772, HL.SW.v1.0.G042819, HL.SW.v1.0.G042825, HL.SW.v1.0.G042907, HL.SW.v1.0.G042958, HL.SW.v1.0.G043081, HL.SW.v1.0.G043159,
HL.SW.v1.0.G043275, HL.SW.v1.0.G043337, HL.SW.v1.0.G043568, HL.SW.v1.0.G043601, HL.SW.v1.0.G043607, HL.SW.v1.0.G043692, HL.SW.v1.0.G043699, HL.SW.v1.0.G043721, HL.SW.v1.0.G043785, HL.SW.v1.0.G043818, HL.SW.v1.0.G043945, HL.SW.v1.0.G043991, HL.SW.v1.0.G044012, HL.SW.v1.0.G044037, HL.SW.v1.0.G044038, HL.SW.v1.0.G044115, HL.SW.v1.0.G044349, HL.SW.v1.0.G044486, HL.SW.v1.0.G044515, HL.SW.v1.0.G044534, HL.SW.v1.0.G044556, HL.SW.v1.0.G044618, HL.SW.v1.0.G044676, HL.SW.v1.0.G044720, HL.SW.v1.0.G044764,
HL.SW.v1.0.G044766, HL.SW.v1.0.G044775, HL.SW.v1.0.G044869, HL.SW.v1.0.G044996, HL.SW.v1.0.G045119, HL.SW.v1.0.G045175, HL.SW.v1.0.G045268, HL.SW.v1.0.G045341, HL.SW.v1.0.G045348, HL.SW.v1.0.G045429, HL.SW.v1.0.G045504, HL.SW.v1.0.G045506, HL.SW.v1.0.G045562, HL.SW.v1.0.G045619, HL.SW.v1.0.G045663, HL.SW.v1.0.G045708, HL.SW.v1.0.G045836, HL.SW.v1.0.G046132, HL.SW.v1.0.G046163, HL.SW.v1.0.G046188, HL.SW.v1.0.G046202, HL.SW.v1.0.G046305, HL.SW.v1.0.G046330, HL.SW.v1.0.G046345, HL.SW.v1.0.G046379,
HL.SW.v1.0.G046423, HL.SW.v1.0.G046474, HL.SW.v1.0.G046644, HL.SW.v1.0.G046646, HL.SW.v1.0.G046667
